# Protein processing in endoplasmic reticulum - Trametes versicolor
KEGG pathway tvs04141
Organism: Trametes versicolor (Eukaryotes > Fungi > Basidiomycetes > Agaricomycetes)
Projected from a reference pathway through KEGG orthologs, so not all of it need apply to this organism.
Only part of this genome's gene assignments is listed here.
Class: Genetic Information Processing > Folding, sorting and degradation

## Interactions and regulation (reference wiring, genes placed by orthology)
  TRAVEDRAFT_40529 [SEC13]/TRAVEDRAFT_176166 [SEC31] binds TRAVEDRAFT_153111 [SEC23]/TRAVEDRAFT_153406 [SEC24]/TRAVEDRAFT_22995 [SEC24] and TRAVEDRAFT_145251 [SAR1].
  TRAVEDRAFT_143853 [PREB] activates TRAVEDRAFT_145251 [SAR1].
  TRAVEDRAFT_49344 [BCAP31] binds TRAVEDRAFT_175632 [SEC61A]/TRAVEDRAFT_30464 [SEC61B].
  TRAVEDRAFT_31967 [NSFL1C] binds TRAVEDRAFT_71710 [VCP].

## Genes
  TRAVEDRAFT_57800: glycoside hydrolase [K01228; EC 3.2.1.106]
  TRAVEDRAFT_118908: S-phase kinase-associated protein 1A-like protein [K03094]
  TRAVEDRAFT_113520: eukaryotic translation initiation factor 2 subunit alpha [K03237]
  TRAVEDRAFT_119097: heat shock protein [K03283]
  TRAVEDRAFT_140838: actin-like ATPase domain-containing protein [K03283]
  TRAVEDRAFT_27783: heat shock protein HSS1 [K03283]
  TRAVEDRAFT_31548: RING/U-box [K03868; EC 2.3.2.32]
  TRAVEDRAFT_136662: heat shock protein 90 [K04079]
  TRAVEDRAFT_67745: uncharacterized protein [K04523]
  TRAVEDRAFT_151242: ubiquitin-conjugating enzyme [K04555; EC 2.3.2.23]
  TRAVEDRAFT_71722: oligosaccharyl transferase STT3 subunit [K07151; EC 2.4.99.18]
  TRAVEDRAFT_171989: uncharacterized protein [K07765; EC 3.4.24.85]
  TRAVEDRAFT_145251: ARF\/SAR [K07953; EC 3.6.5.-]
  TRAVEDRAFT_110458: Calreticulin-domain-containing protein [K08054]
  TRAVEDRAFT_30464: Pre protein translocase Sec Sec61-beta subunit [K09481]
  TRAVEDRAFT_142973: heat shock protein Hsp90 [K09487]
  TRAVEDRAFT_170635: heat shock protein 70 [K09490; EC 5.6.1.10]
  TRAVEDRAFT_146311: uncharacterized protein [K09503]
  TRAVEDRAFT_29505: DnaJ-domain-containing protein [K09503]
  TRAVEDRAFT_27626: uncharacterized protein [K09523]
  TRAVEDRAFT_144227: protein disulfide isomerase [K09580; EC 5.3.4.1]
  TRAVEDRAFT_152993: protein disulfide isomerase [K09584; EC 5.3.4.1]
  TRAVEDRAFT_58442: uncharacterized protein [K09584; EC 5.3.4.1]
  TRAVEDRAFT_173564: legume-like lectin [K10082]
  TRAVEDRAFT_144994: uncharacterized protein [K10088]
  TRAVEDRAFT_147426: ubiquitin conjugation factor E4 [K10597; EC 2.3.2.27]
  TRAVEDRAFT_56121: UV excision repair protein Rad23 [K10839]
  TRAVEDRAFT_175632: SecY protein [K10956]
  TRAVEDRAFT_69557: Josephin-domain-containing protein [K11863; EC 3.4.22.-]
  TRAVEDRAFT_22822: translocation protein [K12275]
  TRAVEDRAFT_74099: oligosaccharyl transferase delta subunit [K12667]
  TRAVEDRAFT_35726: oligosaccharyl transferase subunit OST3\/OST6 family [K12669]
  TRAVEDRAFT_71710: valosin-containing protein [K13525]
  TRAVEDRAFT_35642: thioredoxin-domain-containing protein [K13984; EC 5.3.4.1]
  TRAVEDRAFT_130153: uncharacterized protein [K13993]
  TRAVEDRAFT_59617: HSP20-like chaperone [K13993]
  TRAVEDRAFT_60922: uncharacterized protein [K13993]
  TRAVEDRAFT_143853: WD40 repeat-like protein [K14003]
  TRAVEDRAFT_40529: vesicle budding-like protein [K14004]
  TRAVEDRAFT_176166: uncharacterized protein [K14005]
  TRAVEDRAFT_153111: copii coat protein [K14006]
  TRAVEDRAFT_153406: protein transporter SEC24 [K14007]
  TRAVEDRAFT_22995: sec24-like protein [K14007]
  TRAVEDRAFT_49344: B-cell receptor-associated 31-like protein [K14009]
  TRAVEDRAFT_31967: SEP-domain-containing protein [K14012]
  TRAVEDRAFT_52195: HCP-like protein [K14026]
  TRAVEDRAFT_123722: seven-hairpin glycosidase [K23741; EC 3.2.1.209]
  TRAVEDRAFT_54985: glycoside hydrolase [K23741; EC 3.2.1.209]
